Lipid metabolism > glycerolipid biosynthesis > phosphatidylethanolamine > mitochondrial phosphatidylserine decarboxylation pathway > membrane juxtaposition-dependent route > MICOS complex > component Mic10
Dioscorea dumetorum, MapMan bin assignment (PLAZA 5.0)

Identifier: 5.2.4.3.2.1.2
Parent bin: Lipid metabolism > glycerolipid biosynthesis > phosphatidylethanolamine > mitochondrial phosphatidylserine decarboxylation pathway > membrane juxtaposition-dependent route > MICOS complex

Genes assigned to this bin (1):
- DDU879G0538
